Coenzyme F0 biosynthesis in Streptomyces viridochromogenes DSM 40736

Class: Cofactor biosynthesis. Proteins placed by automatic annotation (unreviewed entries).

Member: 5-amino-6-(D-ribitylamino)uracil--L-tyrosine 4-hydroxyphenyl transferase (EC 2.5.1.147); 7,8-didemethyl-8-hydroxy-5-deazariboflavin synthase (EC 4.3.1.32). Genes: SSQG_03397 (D9XH86)
  5-amino-6-(D-ribitylamino)uracil + L-tyrosine + S-adenosyl-L-methionine = 5-amino-5-(4-hydroxybenzyl)-6-(D-ribitylimino)-5,6-dihydrouracil + 2-iminoacetate + 5'-deoxyadenosine + L-methionine + H(+) [RHEA:55200]
  5-amino-5-(4-hydroxybenzyl)-6-(D-ribitylimino)-5,6-dihydrouracil + S-adenosyl-L-methionine = 7,8-didemethyl-8-hydroxy-5-deazariboflavin + 5'-deoxyadenosine + L-methionine + NH4(+) + H(+) [RHEA:55204]
